MapMan bin: Solute transport > carrier-mediated transport
Species: Ceratophyllum demersum
Database: MapMan bin assignment (PLAZA 5.0)
Identifier: 24.2
Parent bin: Solute transport
Child terms with annotated genes: Solute transport > carrier-mediated transport > DMT superfamily (102); Solute transport > carrier-mediated transport > OPT family (16); Solute transport > carrier-mediated transport > ZIP family (16); Solute transport > carrier-mediated transport > VIT family (7); Solute transport > carrier-mediated transport > solute transporter (MTCC) (88); Solute transport > carrier-mediated transport > maltose transporter (MEX) (1); Solute transport > carrier-mediated transport > anion channel / anion:proton antiporter (CLC) (9); Solute transport > carrier-mediated transport > nucleoside transporter (ENT) (3); Solute transport > carrier-mediated transport > phosphate transporter (PHT2) (2); Solute transport > carrier-mediated transport > glycerate:glycolate transporter (PLGG1) (2); Solute transport > carrier-mediated transport > potassium/sodium cation transporter (HKT) (2); Solute transport > carrier-mediated transport > MFS superfamily (163); Solute transport > carrier-mediated transport > manganese/calcium cation transporter (BICAT) (7); Solute transport > carrier-mediated transport > fatty acid transporter (FAX) (4); Solute transport > carrier-mediated transport > MPC pyruvate carrier complex (1); Solute transport > carrier-mediated transport > plastidial nitrite transporter (NITR2) (1); Solute transport > carrier-mediated transport > plastidial iron permease (PIC1) (2); Solute transport > carrier-mediated transport > choline transporter (CHER/CTL1) (2); Solute transport > carrier-mediated transport > APC superfamily (118); Solute transport > carrier-mediated transport > MOP superfamily (31); Solute transport > carrier-mediated transport > BART superfamily (23); Solute transport > carrier-mediated transport > TOC superfamily (24); Solute transport > carrier-mediated transport > IT superfamily (19); Solute transport > carrier-mediated transport > CPA superfamily (29); Solute transport > carrier-mediated transport > CDF superfamily (29)

Solute transport > carrier-mediated transport > DMT superfamily (102):
CDE02G2128, CDE09G0225, CDE08G1296, CDE06G1098, CDE05G3680, CDE02G1808, CDE06G0849, CDE12G0654, CDE01G0407, CDE08G0766, CDE09G0985, CDE02G2777, CDE04G2411, CDE11G0970, CDE08G0760, CDE06G2370, CDE08G0843, CDE04G3008, CDE02G4218, CDE02G2734, CDE10G0149, CDE02G0082, CDE04G2532, CDE11G1227, CDE06G1970,
CDE08G1669, CDE02G3969, CDE02G3578, CDE05G0069, CDE12G0301, CDE08G1540, CDE08G0096, CDE08G0219, CDE06G2677, CDE06G0336, CDE06G0985, CDE06G0688, CDE02G3389, CDE02G0052, CDE04G1404, CDE11G0232, CDE07G1952, CDE06G1634, CDE05G0677, CDE02G2926, CDE02G4431, CDE08G1409, CDE11G0527, CDE04G3071, CDE01G0555,
CDE08G0936, CDE11G1181, CDE06G1855, CDE06G1810, CDE08G0816, CDE02G2002, CDE04G2009, CDE01G0822, CDE12G0842, CDE06G0334, CDE06G1348, CDE02G0723, CDE02G3213, CDE08G0985, CDE04G2465, CDE09G1394, CDE07G0123, CDE10G1247, CDE04G3102, CDE04G2267, CDE08G1692, CDE10G1143, CDE10G0226, CDE06G1519, CDE12G0674,
CDE04G3277, CDE04G1650, CDE05G0637, CDE08G0144, CDE09G1069, CDE05G2769, CDE06G0895, CDE06G0442, CDE02G4439, CDE08G0777, CDE04G3027, CDE02G1078, CDE06G0204, CDE06G0080, CDE06G1496, CDE09G0949, CDE10G0517, CDE12G0603, CDE02G2262, CDE02G1303, CDE08G1593, CDE04G2776, CDE04G2861, CDE02G0287, CDE07G1276,
CDE11G0242, CDE02G1453

Solute transport > carrier-mediated transport > OPT family (16):
- CDE01G0533
- CDE02G0440
- CDE02G2287
- CDE02G3465
- CDE04G0960
- CDE04G1570
- CDE04G2349
- CDE04G2453
- CDE05G0377
- CDE05G0846
- CDE07G0358
- CDE07G1298
- CDE07G1971
- CDE09G0416
- CDE10G0044
- CDE11G0375

Solute transport > carrier-mediated transport > ZIP family (16):
CDE01G0376 CDE02G0846 CDE02G1870 CDE02G3401 CDE02G3762 CDE05G0411 CDE05G1395 CDE05G1584 CDE05G2094 CDE05G3246 CDE06G1613 CDE07G1465 CDE08G0114 CDE09G1233 CDE10G0019 CDE12G0010

Solute transport > carrier-mediated transport > VIT family (7):
- CDE05G1216
- CDE12G0260
- CDE06G1848
- CDE04G1268
- CDE02G0758
- CDE04G2260
- CDE05G1112

Solute transport > carrier-mediated transport > solute transporter (MTCC) (88):
CDE01G0422, CDE01G0527, CDE01G0771, CDE02G0550, CDE02G1462, CDE02G2438, CDE02G2486, CDE02G2748, CDE02G3146, CDE02G3478, CDE02G4080, CDE02G4669, CDE03G0203, CDE03G0444, CDE03G0455, CDE03G0468, CDE04G0066, CDE04G0212, CDE04G0445, CDE04G0599, CDE04G0637, CDE04G0705, CDE04G0814, CDE04G0948, CDE04G1154,
CDE04G1485, CDE04G1549, CDE04G1678, CDE04G1870, CDE04G2213, CDE04G2703, CDE04G3169, CDE04G3603, CDE04G3636, CDE05G0145, CDE05G0266, CDE05G0270, CDE05G0440, CDE05G0473, CDE05G0768, CDE05G1016, CDE05G1069, CDE05G1254, CDE05G1705, CDE05G1885, CDE05G1943, CDE05G2308, CDE05G3069, CDE05G3083, CDE05G3147,
CDE05G3264, CDE05G3542, CDE06G0501, CDE06G0628, CDE06G0873, CDE06G0876, CDE06G0909, CDE06G0925, CDE06G1601, CDE06G1818, CDE06G2570, CDE06G2809, CDE07G0596, CDE07G0986, CDE07G1167, CDE07G1529, CDE07G1619, CDE07G1793, CDE08G0407, CDE08G1518, CDE09G0074, CDE09G0455, CDE09G0526, CDE09G1351, CDE10G0472,
CDE10G0515, CDE10G0708, CDE10G1155, CDE10G1369, CDE11G0793, CDE11G0851, CDE11G1222, CDE12G0031, CDE12G0110, CDE12G0249, CDE12G0293, CDE12G0752, CDE12G0872

Solute transport > carrier-mediated transport > maltose transporter (MEX) (1):
CDE11G1065

Solute transport > carrier-mediated transport > anion channel / anion:proton antiporter (CLC) (9):
CDE02G2729 CDE02G3338 CDE04G0533 CDE04G2674 CDE05G0240 CDE05G0989 CDE05G1047 CDE05G1632 CDE06G1772

Solute transport > carrier-mediated transport > nucleoside transporter (ENT) (3):
- CDE05G0587
- CDE07G0535
- CDE05G1676

Solute transport > carrier-mediated transport > phosphate transporter (PHT2) (2):
- CDE04G2624
- CDE07G1933

Solute transport > carrier-mediated transport > glycerate:glycolate transporter (PLGG1) (2):
- CDE03G0049
- CDE06G0533

Solute transport > carrier-mediated transport > potassium/sodium cation transporter (HKT) (2):
CDE05G3299, CDE05G3563

Solute transport > carrier-mediated transport > MFS superfamily (163):
CDE01G0146, CDE01G0406, CDE01G0439, CDE01G0647, CDE01G0753, CDE01G0804, CDE02G0438, CDE02G0506, CDE02G0661, CDE02G0704, CDE02G1311, CDE02G1426, CDE02G1594, CDE02G1814, CDE02G2100, CDE02G2143, CDE02G2344, CDE02G2498, CDE02G2530, CDE02G2754, CDE02G2826, CDE02G2828, CDE02G2949, CDE02G2987, CDE02G3035,
CDE02G3111, CDE02G3470, CDE02G3754, CDE02G4135, CDE02G4150, CDE02G4397, CDE02G4580, CDE02G4702, CDE03G0018, CDE03G0276, CDE03G0303, CDE03G0326, CDE03G0341, CDE03G0462, CDE03G0518, CDE04G0089, CDE04G0182, CDE04G1230, CDE04G1361, CDE04G1601, CDE04G1824, CDE04G2020, CDE04G2502, CDE04G2627, CDE04G2648,
CDE04G2685, CDE04G2960, CDE04G3038, CDE04G3049, CDE04G3081, CDE04G3091, CDE04G3219, CDE04G3238, CDE04G3335, CDE04G3576, CDE04G3579, CDE05G0117, CDE05G0500, CDE05G0577, CDE05G0638, CDE05G0648, CDE05G0704, CDE05G1074, CDE05G1134, CDE05G1178, CDE05G1232, CDE05G1233, CDE05G1296, CDE05G1353, CDE05G1448,
CDE05G1461, CDE05G1699, CDE05G1736, CDE05G1824, CDE05G2148, CDE05G2185, CDE05G2197, CDE05G2321, CDE05G2453, CDE05G2811, CDE05G2848, CDE05G2855, CDE05G2885, CDE05G2887, CDE05G3256, CDE05G3481, CDE05G3537, CDE05G3580, CDE06G0151, CDE06G0658, CDE06G0782, CDE06G0933, CDE06G1252, CDE06G1294, CDE06G1378,
CDE06G1486, CDE06G1692, CDE06G1721, CDE06G2206, CDE06G2291, CDE06G2363, CDE06G2388, CDE06G2394, CDE06G2430, CDE06G2459, CDE06G2560, CDE07G0147, CDE07G0292, CDE07G0562, CDE07G0621, CDE07G0636, CDE07G1279, CDE07G1389, CDE07G1394, CDE07G1622, CDE07G1679, CDE07G1986, CDE08G0039, CDE08G0203, CDE08G0469,
CDE08G0475, CDE08G0866, CDE08G1249, CDE08G1397, CDE08G1452, CDE08G1510, CDE08G1574, CDE08G1582, CDE09G0050, CDE09G0184, CDE09G0422, CDE09G0609, CDE09G0921, CDE09G1014, CDE09G1129, CDE09G1448, CDE10G0197, CDE10G0202, CDE10G0341, CDE11G0145, CDE11G0215, CDE11G0302, CDE11G0309, CDE11G0340, CDE11G0482,
CDE11G0839, CDE11G1043, CDE12G0130, CDE12G0167, CDE12G0238, CDE12G0251, CDE12G0381, CDE12G0754, CDE12G0776, CDE12G0787, CDE12G0803, CDE12G0870, CDE12G0879

Solute transport > carrier-mediated transport > manganese/calcium cation transporter (BICAT) (7):
- CDE08G1610
- CDE05G3602
- CDE05G3401
- CDE01G0490
- CDE02G3263
- CDE05G0724
- CDE05G0882

Solute transport > carrier-mediated transport > fatty acid transporter (FAX) (4):
CDE05G3279, CDE11G0474, CDE11G1067, CDE05G1879

Solute transport > carrier-mediated transport > MPC pyruvate carrier complex (1):
CDE06G0214

Solute transport > carrier-mediated transport > plastidial nitrite transporter (NITR2) (1):
CDE02G2117

Solute transport > carrier-mediated transport > plastidial iron permease (PIC1) (2):
CDE04G0259, CDE06G1648

Solute transport > carrier-mediated transport > choline transporter (CHER/CTL1) (2):
- CDE06G0677
- CDE04G3674

Solute transport > carrier-mediated transport > APC superfamily (118):
- CDE01G0043
- CDE01G0182
- CDE01G0268
- CDE01G0553
- CDE01G0678
- CDE01G0684
- CDE01G0717
- CDE01G0810
- CDE02G0115
- CDE02G0894
- CDE02G1031
- CDE02G1214
- CDE02G1319
- CDE02G1363
- CDE02G1365
- CDE02G1672
- CDE02G1968
- CDE02G2023
- CDE02G2052
- CDE02G2273
- CDE02G2398
- CDE02G2702
- CDE02G3204
- CDE02G4170
- CDE02G4317
- CDE03G0009
- CDE03G0218
- CDE03G0239
- CDE03G0499
- CDE04G0041
- CDE04G0157
- CDE04G0540
- CDE04G1182
- CDE04G1310
- CDE04G1446
- CDE04G1447
- CDE04G1522
- CDE04G1575
- CDE04G1690
- CDE04G2338
- CDE04G2503
- CDE04G2531
- CDE04G2875
- CDE04G2963
- CDE04G3068
- CDE04G3079
- CDE04G3267
- CDE04G3671
- CDE04G3745
- CDE05G0008
- CDE05G0235
- CDE05G0492
- CDE05G0802
- CDE05G1342
- CDE05G1721
- CDE05G2093
- CDE05G2172
- CDE05G3215
- CDE05G3302
- CDE05G3354
- CDE05G3678
- CDE06G0335
- CDE06G0462
- CDE06G0509
- CDE06G0654
- CDE06G0901
- CDE06G1121
- CDE06G1211
- CDE06G1447
- CDE06G1507
- CDE06G1523
- CDE06G1985
- CDE06G2072
- CDE06G2080
- CDE06G2105
- CDE06G2123
- CDE06G2504
- CDE06G2744
- CDE06G2784
- CDE07G0279
- CDE07G0657
- CDE07G0769
- CDE07G0817
- CDE07G0962
- CDE07G0967
- CDE07G1558
- CDE07G1598
- CDE07G1764
- CDE07G1885
- CDE08G0009
- CDE08G0094
- CDE08G0430
- CDE08G0926
- CDE08G1011
- CDE08G1120
- CDE08G1312
- CDE08G1422
- CDE08G1565
- CDE08G1583
- CDE09G0198
- CDE09G1078
- CDE10G0265
- CDE10G0322
- CDE10G0324
- CDE10G0695
- CDE10G0860
- CDE10G0911
- CDE10G1166
- CDE10G1201
- CDE10G1320
- CDE11G0097
- CDE11G0532
- CDE11G0827
- CDE12G0223
- CDE12G0282
- CDE12G0436
- CDE12G0485
- CDE12G0619

Solute transport > carrier-mediated transport > MOP superfamily (31):
CDE06G1729, CDE11G0009, CDE01G0305, CDE04G0142, CDE07G1905, CDE09G0112, CDE08G0569, CDE02G4711, CDE04G1560, CDE05G2626, CDE06G0578, CDE02G4122, CDE07G1960, CDE11G0906, CDE02G0519, CDE06G0037, CDE08G0158, CDE06G1595, CDE04G2210, CDE08G0352, CDE02G1344, CDE02G1989, CDE01G0353, CDE02G2046, CDE01G0421,
CDE06G1889, CDE05G1033, CDE05G3118, CDE08G0373, CDE05G3515, CDE08G0830

Solute transport > carrier-mediated transport > BART superfamily (23):
CDE08G1670 CDE07G1030 CDE05G2891 CDE10G0331 CDE06G2329 CDE11G0515 CDE01G0021 CDE07G0438 CDE06G1978 CDE05G1302 CDE06G2531 CDE07G2063 CDE06G0292 CDE11G0956 CDE06G2799 CDE06G0403 CDE10G1058 CDE05G2395 CDE05G3270 CDE08G1012 CDE08G0314 CDE05G0858 CDE05G3482

Solute transport > carrier-mediated transport > TOC superfamily (24):
CDE02G0136 CDE02G0933 CDE02G1043 CDE02G1149 CDE02G1779 CDE02G1887 CDE02G2635 CDE02G3033 CDE02G3262 CDE02G4140 CDE03G0054 CDE04G3720 CDE05G0534 CDE05G2936 CDE05G3451 CDE06G1586 CDE08G0698 CDE08G1454 CDE09G0244 CDE09G0804 CDE09G0820 CDE09G0850 CDE09G1237 CDE11G1014

Solute transport > carrier-mediated transport > IT superfamily (19):
CDE02G1014, CDE02G2666, CDE03G0067, CDE03G0159, CDE03G0213, CDE04G0108, CDE04G1926, CDE05G1493, CDE06G0819, CDE06G1576, CDE06G1644, CDE06G1976, CDE06G2724, CDE07G0128, CDE07G0571, CDE07G1540, CDE08G0680, CDE08G1418, CDE10G0225

Solute transport > carrier-mediated transport > CPA superfamily (29):
CDE01G0347, CDE02G4107, CDE02G4525, CDE03G0416, CDE04G0504, CDE04G1190, CDE04G1612, CDE04G2063, CDE04G2836, CDE04G3474, CDE05G0414, CDE05G2254, CDE05G2738, CDE06G1001, CDE06G1452, CDE06G1581, CDE06G2518, CDE07G0029, CDE07G0111, CDE07G0135, CDE07G0156, CDE07G0650, CDE07G1904, CDE08G1076, CDE09G0497,
CDE09G0556, CDE11G0286, CDE12G0166, CDE12G0666

Solute transport > carrier-mediated transport > CDF superfamily (29):
CDE11G0929 CDE06G1454 CDE07G0550 CDE09G0752 CDE07G1483 CDE02G0309 CDE04G0266 CDE10G0782 CDE05G0559 CDE06G0380 CDE04G0874 CDE09G0265 CDE05G0094 CDE02G2224 CDE05G0651 CDE05G2512 CDE02G2026 CDE04G3747 CDE11G0568 CDE05G2286 CDE02G2579 CDE05G1621 CDE12G0630 CDE10G0093 CDE07G1729
CDE11G0388 CDE01G0547 CDE02G2845 CDE07G0542
